A KEGG organism pathway
Organism: Synechococcus elongatus PCC 7942 = FACHB-805 (Prokaryotes > Bacteria > Cyanobacteriota > Synechococcus)
Derived from the reference map by orthology, which does not show that the pathway is active here.

Reactions:
- L-Tyrosine => L-Tyrosyl-tRNA(Tyr). ATP + L-Tyrosine + tRNA(Tyr) <=> AMP + Diphosphate + L-Tyrosyl-tRNA(Tyr) (R02918, EC 6.1.1.1). Catalysed by tyrosyl-tRNA synthetase: Synpcc7942_2570.
- L-Alanine => L-Alanyl-tRNA. ATP + L-Alanine + tRNA(Ala) <=> AMP + Diphosphate + L-Alanyl-tRNA (R03038, EC 6.1.1.7). Catalysed by alanyl-tRNA synthetase: Synpcc7942_0876.
- L-Arginine => L-Arginyl-tRNA(Arg). ATP + L-Arginine + tRNA(Arg) <=> AMP + Diphosphate + L-Arginyl-tRNA(Arg) (R03646, EC 6.1.1.19). Catalysed by arginyl-tRNA synthetase: Synpcc7942_1577.
- L-Asparagine => L-Asparaginyl-tRNA(Asn). ATP + L-Asparagine + tRNA(Asn) <=> AMP + Diphosphate + L-Asparaginyl-tRNA(Asn) (R03648, EC 6.1.1.22). Catalysed by asparaginyl-tRNA synthetase: Synpcc7942_0830.
- L-Asparaginyl-tRNA(Asn) => L-Aspartyl-tRNA(Asn). L-Asparaginyl-tRNA(Asn) + L-Glutamate + Orthophosphate + ADP <=> L-Aspartyl-tRNA(Asn) + L-Glutamine + ATP + H2O (R04212, EC 6.3.5.6). Catalysed by aspartyl-tRNA(Asn)/glutamyl-tRNA(Gln) amidotransferase subunit A: Synpcc7942_2117; aspartyl-tRNA(Asn)/glutamyl-tRNA(Gln) amidotransferase subunit B: Synpcc7942_0118; aspartyl-tRNA(Asn)/glutamyl-tRNA(Gln) amidotransferase subunit C: Synpcc7942_2322.
- L-Cysteine => L-Cysteinyl-tRNA(Cys). ATP + L-Cysteine + tRNA(Cys) <=> AMP + Diphosphate + L-Cysteinyl-tRNA(Cys) (R03650, EC 6.1.1.16). Catalysed by cysteinyl-tRNA synthetase: Synpcc7942_1662.
- Glutaminyl-tRNA => L-Glutamyl-tRNA(Gln). Glutaminyl-tRNA + L-Glutamate + Orthophosphate + ADP <=> L-Glutamyl-tRNA(Gln) + L-Glutamine + ATP + H2O (R03905, EC 6.3.5.7). Catalysed by aspartyl-tRNA(Asn)/glutamyl-tRNA(Gln) amidotransferase subunit A: Synpcc7942_2117; aspartyl-tRNA(Asn)/glutamyl-tRNA(Gln) amidotransferase subunit B: Synpcc7942_0118; aspartyl-tRNA(Asn)/glutamyl-tRNA(Gln) amidotransferase subunit C: Synpcc7942_2322.
- Glycine => Glycyl-tRNA(Gly). ATP + Glycine + tRNA(Gly) <=> AMP + Diphosphate + Glycyl-tRNA(Gly) (R03654, EC 6.1.1.14). Catalysed by glycyl-tRNA synthetase alpha chain: Synpcc7942_2457; glycyl-tRNA synthetase beta chain: Synpcc7942_0018.
- L-Histidine => L-Histidyl-tRNA(His). ATP + L-Histidine + tRNA(His) <=> AMP + Diphosphate + L-Histidyl-tRNA(His) (R03655, EC 6.1.1.21). Catalysed by histidyl-tRNA synthetase: Synpcc7942_2263.
- L-Isoleucine => L-Isoleucyl-tRNA(Ile). ATP + L-Isoleucine + tRNA(Ile) <=> AMP + Diphosphate + L-Isoleucyl-tRNA(Ile) (R03656, EC 6.1.1.5). Catalysed by isoleucyl-tRNA synthetase: Synpcc7942_2437.
- L-Leucine => L-Leucyl-tRNA. ATP + L-Leucine + tRNA(Leu) <=> AMP + Diphosphate + L-Leucyl-tRNA (R03657, EC 6.1.1.4). Catalysed by leucyl-tRNA synthetase: Synpcc7942_1920.
- L-Lysine => L-Lysyl-tRNA. ATP + L-Lysine + tRNA(Lys) <=> AMP + Diphosphate + L-Lysyl-tRNA (R03658, EC 6.1.1.6). Catalysed by lysyl-tRNA synthetase, class II: Synpcc7942_2415.
- L-Methionine => L-Methionyl-tRNA. ATP + L-Methionine + tRNA(Met) <=> AMP + Diphosphate + L-Methionyl-tRNA (R03659, EC 6.1.1.10). Catalysed by methionyl-tRNA synthetase: Synpcc7942_1142.
- L-Methionyl-tRNA + 10-Formyltetrahydrofolate <=> Tetrahydrofolate + N-Formylmethionyl-tRNA (R03940, EC 2.1.2.9). Catalysed by methionyl-tRNA formyltransferase: Synpcc7942_2110.
- L-Phenylalanine => L-Phenylalanyl-tRNA(Phe). ATP + L-Phenylalanine + tRNA(Phe) <=> AMP + Diphosphate + L-Phenylalanyl-tRNA(Phe) (R03660, EC 6.1.1.20). Catalysed by phenylalanyl-tRNA synthetase alpha chain: Synpcc7942_2064; phenylalanyl-tRNA synthetase beta chain: Synpcc7942_1293.
- L-Proline => L-Prolyl-tRNA(Pro). ATP + L-Proline + tRNA(Pro) <=> AMP + Diphosphate + L-Prolyl-tRNA(Pro) (R03661, EC 6.1.1.15). Catalysed by prolyl-tRNA synthetase: Synpcc7942_1959.
- L-Serine => L-Seryl-tRNA(Ser). ATP + L-Serine + tRNA(Ser) <=> AMP + Diphosphate + L-Seryl-tRNA(Ser) (R03662, EC 6.1.1.11). Catalysed by seryl-tRNA synthetase: Synpcc7942_0449.
- L-Threonine => L-Threonyl-tRNA(Thr). ATP + L-Threonine + tRNA(Thr) <=> AMP + Diphosphate + L-Threonyl-tRNA(Thr) (R03663, EC 6.1.1.3). Catalysed by threonyl-tRNA synthetase: Synpcc7942_2606.
- L-Tryptophan => L-Tryptophanyl-tRNA(Trp). ATP + L-Tryptophan + tRNA(Trp) <=> AMP + Diphosphate + L-Tryptophanyl-tRNA(Trp) (R03664, EC 6.1.1.2). Catalysed by tryptophanyl-tRNA synthetase: Synpcc7942_1308.
- L-Valine => L-Valyl-tRNA(Val). ATP + L-Valine + tRNA(Val) <=> AMP + Diphosphate + L-Valyl-tRNA(Val) (R03665, EC 6.1.1.9). Catalysed by valyl-tRNA synthetase: Synpcc7942_0587.
- L-Aspartate => L-Aspartyl-tRNA(Asp). tRNA(Asp) + L-Aspartate + ATP <=> L-Aspartyl-tRNA(Asp) + Diphosphate + AMP (R05577, EC 6.1.1.12). Catalysed by aspartyl-tRNA synthetase: Synpcc7942_1313.
- L-Glutamate => L-Glutamyl-tRNA(Glu). tRNA(Glu) + L-Glutamate + ATP <=> L-Glutamyl-tRNA(Glu) + Diphosphate + AMP (R05578, EC 6.1.1.17). Catalysed by glutamyl-tRNA synthetase: Synpcc7942_2393.
- L-Serine => L-Seryl-tRNA(Sec). ATP + L-Serine + tRNA(Sec) <=> AMP + Diphosphate + L-Seryl-tRNA(Sec) (R08218, EC 6.1.1.11). Catalysed by seryl-tRNA synthetase: Synpcc7942_0449.

Other genes on the map:
- Synpcc7942_R0021: tRNA-Ala [K14218]
- Synpcc7942_R0034: tRNA-Ala [K14218]
- Synpcc7942_R0018: tRNA-Ala [K14218]
- Synpcc7942_R0030: tRNA-Ala [K14218]
- Synpcc7942_R0010: tRNA-Arg [K14219]
- Synpcc7942_R0012: tRNA-Arg [K14219]
- Synpcc7942_R0031: tRNA-Arg [K14219]
- Synpcc7942_R0011: tRNA-Arg [K14219]
- Synpcc7942_R0025: tRNA-Asn [K14220]
- Synpcc7942_R0020: tRNA-Asp [K14221]
- Synpcc7942_R0026: tRNA-Cys [K14222]
- Synpcc7942_R0027: tRNA-Cys [K14222]
- Synpcc7942_R0037: tRNA-Gln [K14223]
- Synpcc7942_R0007: tRNA-Glu [K14224]
- Synpcc7942_R0009: tRNA-Gly [K14225]
- Synpcc7942_R0032: tRNA-Gly [K14225]
- Synpcc7942_R0001: tRNA-Gly [K14225]
- Synpcc7942_R0013: tRNA-His [K14226]
- Synpcc7942_R0022: tRNA-Ile [K14227]
- Synpcc7942_R0033: tRNA-Ile [K14227]
- Synpcc7942_R0040: tRNA-Leu [K14228]
- Synpcc7942_R0039: tRNA-Leu [K14228]
- Synpcc7942_R0048: tRNA-Leu [K14228]
- Synpcc7942_R0015: tRNA-Leu [K14228]
- Synpcc7942_R0049: tRNA-Lys [K14229]
- Synpcc7942_R0028: tRNA-Met [K14230]
- Synpcc7942_R0024: tRNA-Met [K14230]
- Synpcc7942_R0035: tRNA-Met [K14230]
- Synpcc7942_R0014: tRNA-Phe [K14231]
- Synpcc7942_R0029: tRNA-Pro [K14232]
- Synpcc7942_R0045: tRNA-Pro [K14232]
- Synpcc7942_R0044: tRNA-Pro [K14232]
- Synpcc7942_R0008: tRNA-Ser [K14233]
- Synpcc7942_R0002: tRNA-Ser [K14233]
- Synpcc7942_R0023: tRNA-Ser [K14233]
- Synpcc7942_R0016: tRNA-Ser [K14233]
- Synpcc7942_R0003: tRNA-Thr [K14234]
- Synpcc7942_R0041: tRNA-Thr [K14234]
- Synpcc7942_R0043: tRNA-Thr [K14234]
- Synpcc7942_R0019: tRNA-Trp [K14235]
- Synpcc7942_R0042: tRNA-Tyr [K14236]
- Synpcc7942_R0053: tRNA-Val [K14237]
- Synpcc7942_R0046: tRNA-Val [K14237]
- Synpcc7942_R0038: tRNA-Val [K14237]

This pathway is Aminoacyl-tRNA biosynthesis - Synechococcus elongatus PCC 7942 = FACHB-805.
KEGG pathway syf00970
Class: Genetic Information Processing > Translation
